Hypericibacter-adhaerens (paromita98/RECONSTRUCTION-OF-GENOME-SCALE-METABOLIC-MODEL): L-ornithine biosynthesis II
Organism: Hypericibacter adhaerens
5 reactions and 3 genes.

reaction | equation | compartment | EC | gene rule | PMID
L-Ornithine:2-oxo-acid aminotransferase | 2-Oxoglutarate + Ornithine <-> L-Glutamate + L-Glutamate5-semialdehyde | cytosol | 2.6.1.13 | NZ_CP042582_1_4076895_4078169 | -
ATP:L-glutamate 5-phosphotransferase | ATP + L-Glutamate <-> ADP + L-Glutamyl 5-phosphate | cytosol | 2.7.2.11 | NZ_CP042582_1_5138987_5140087 | -
L-glutamate-5-semialdehyde:NADP+ 5-oxidoreductase (phosphorylating) | H+ + NADPH + L-Glutamyl 5-phosphate -> Phosphate + NADP + L-Glutamate5-semialdehyde | cytosol | 1.2.1.41 | NZ_CP042582_1_5140255_5141376 | -
L-ornithine:2-oxoglutarate aminotransferase | 2-Oxoglutarate + Ornithine -> H2O + H+ + L-Glutamate + 3,4-Dihydro-2H-Pyrrole-2-carboxylate | cytosol | 2.6.1.13 | NZ_CP042582_1_4076895_4078169 | -
(S)-4-Amino-5-oxopentanoate:NADP+ 5-oxidoreductase | NADPH + L-Glutamyl 1-phosphate -> Phosphate + NADP + L-Glutamate1-semialdehyde | cytosol | 1.2.1.41 | NZ_CP042582_1_5140255_5141376 | -